Pathway: Glycerophospholipid metabolism - Burkholderia multivorans ATCC 17616 (Tohoku)
KEGG pathway bmj00564
Organism: Burkholderia multivorans ATCC 17616 (Tohoku) (Prokaryotes > Bacteria > Betaproteobacteria > Burkholderia)
Genes are placed on KEGG's reference pathway by orthology. The organism may not use every step.
Class: Metabolism > Lipid metabolism

## Phosphatidylethanolamine (PE) biosynthesis, PA => PS => PE (module M00093, complete in this genome)
1) Phosphatidate => CDP-diacylglycerol. CTP + Phosphatidate <=> Diphosphate + CDP-diacylglycerol (R01799, EC 2.7.7.41). Catalysed by phosphatidate cytidylyltransferase: cds1 (BMULJ_01985).
2) CDP-diacylglycerol => Phosphatidylserine. CDP-diacylglycerol + L-Serine <=> CMP + Phosphatidylserine (R01800, EC 2.7.8.8). Catalysed by CDP-diacylglycerol---serine O-phosphatidyltransferase: pssA (BMULJ_02247).
3) Phosphatidylserine => Phosphatidylethanolamine. Phosphatidylserine <=> Phosphatidylethanolamine + CO2 (R02055, EC 4.1.1.65). Catalysed by phosphatidylserine decarboxylase: psd (BMULJ_06013), psd (BMULJ_02248).

## Further reactions
1,2-Diacyl-sn-glycerol => Phosphatidate. ATP + 1,2-Diacyl-sn-glycerol <=> ADP + Phosphatidate (R02240, EC 2.7.1.107). Catalysed by diacylglycerol kinase (ATP): dgk (BMULJ_02258).
Phosphatidylcholine => Choline phosphate + 1,2-Diacyl-sn-glycerol. Phosphatidylcholine + H2O <=> 1,2-Diacyl-sn-glycerol + Choline phosphate (R01312, EC 3.1.4.3). Catalysed by phospholipase C: BMULJ_05436, plcC (BMULJ_01106), plcC (BMULJ_00283), plcC (BMULJ_04234), plcC (BMULJ_05254).
sn-Glycero-3-phosphocholine => sn-Glycerol 3-phosphate + Choline. sn-Glycero-3-phosphocholine + H2O <=> Choline + sn-Glycerol 3-phosphate (R01030, EC 3.1.4.46). Catalysed by glycerophosphoryl diester phosphodiesterase: glpQ (BMULJ_02952), glpQ (BMULJ_04177).
sn-Glycerol 3-phosphate <=> Glycerone phosphate. sn-Glycerol 3-phosphate + NAD+ <=> Glycerone phosphate + NADH + H+ (R00842, EC 1.1.1.94). Catalysed by glycerol-3-phosphate dehydrogenase (NAD(P)+): gpsA (BMULJ_02805).
1-Acyl-sn-glycerol 3-phosphate => Phosphatidate. Phosphatidate + CoA <=> 1-Acyl-sn-glycerol 3-phosphate + Acyl-CoA (R02241, EC 2.3.1.51). Catalysed by 1-acyl-sn-glycerol-3-phosphate acyltransferase: plsC (BMULJ_00719), plsC (BMULJ_02666).
sn-Glycerol 3-phosphate <=> Glycerone phosphate. sn-Glycerol 3-phosphate + NADP+ <=> Glycerone phosphate + NADPH + H+ (R00844, EC 1.1.1.94). Catalysed by glycerol-3-phosphate dehydrogenase (NAD(P)+): gpsA.
sn-Glycerol 3-phosphate <=> Glycerone phosphate. sn-Glycerol 3-phosphate + FAD <=> Glycerone phosphate + FADH2 (R00848, EC 1.1.5.3). Catalysed by glycerol-3-phosphate dehydrogenase: glpA (BMULJ_02640), glpA (BMULJ_03933); glycerol-3-phosphate dehydrogenase subunit C: glpC (BMULJ_03591).
sn-Glycerol 3-phosphate => 1-Acyl-sn-glycerol 3-phosphate. Acyl phosphate + sn-Glycerol 3-phosphate <=> 1-Acyl-sn-glycerol 3-phosphate + Orthophosphate (R12241, EC 2.3.1.275). Catalysed by acyl phosphate:glycerol-3-phosphate acyltransferase: ygiH (BMULJ_02520).
Phosphatidylethanolamine => Ethanolamine phosphate + 1,2-Diacyl-sn-glycerol. Phosphatidylethanolamine + H2O <=> 1,2-Diacyl-sn-glycerol + Ethanolamine phosphate (R02052, EC 3.1.4.3). Catalysed by phospholipase C: BMULJ_05436, plcC.
Ethanolamine <=> Acetaldehyde. Ethanolamine <=> Acetaldehyde + Ammonia (R00749, EC 4.3.1.7). Catalysed by ethanolamine ammonia-lyase large subunit: eutB (BMULJ_03138); ethanolamine ammonia-lyase small subunit: eutC (BMULJ_03137).
sn-Glycero-3-phosphoethanolamine => Ethanolamine + sn-Glycerol 3-phosphate. sn-Glycero-3-phosphoethanolamine + H2O <=> Ethanolamine + sn-Glycerol 3-phosphate (R01470, EC 3.1.4.46). Catalysed by glycerophosphoryl diester phosphodiesterase: glpQ.
CDP-diacylglycerol => Phosphatidylglycerophosphate. CDP-diacylglycerol + sn-Glycerol 3-phosphate <=> CMP + Phosphatidylglycerophosphate (R01801, EC 2.7.8.5). Catalysed by CDP-diacylglycerol---glycerol-3-phosphate 3-phosphatidyltransferase: pgsA (BMULJ_01081).
Phosphatidylglycerophosphate => Phosphatidylglycerol. Phosphatidylglycerophosphate + H2O <=> Phosphatidylglycerol + Orthophosphate (R02029, EC 3.1.3.27). Catalysed by phosphatidylglycerophosphatase A: pgpA (BMULJ_00481); phosphatidylglycerophosphatase C: BMULJ_02168.
Phosphatidylglycerol => 1,2-Diacyl-sn-glycerol + 1,2-Diacyl-sn-glycerol. Phosphatidylglycerol + H2O <=> 1,2-Diacyl-sn-glycerol + sn-Glycerol 3-phosphate (R02027, EC 3.1.4.3). Catalysed by phospholipase C: BMULJ_05436, plcC.
Phosphatidylglycerol => Cardiolipin. 2 Phosphatidylglycerol <=> Cardiolipin + Glycerol (R07390, EC 2.7.8.-). Catalysed by cardiolipin synthase A/B: cls (BMULJ_00947), cls (BMULJ_02004), ybhO (BMULJ_02685).
Phosphatidylglycerol => Cardiolipin. Phosphatidylglycerol + Phosphatidylethanolamine <=> Cardiolipin + Ethanolamine (R11062, EC 2.7.8.-). Catalysed by cardiolipin synthase C: BMULJ_02713.

## Modules complete in this genome
Phosphatidylethanolamine (PE) biosynthesis, PA => PS => PE (M00093)
